A KEGG organism pathway
Organism: Sus scrofa (pig) (Eukaryotes > Animals > Mammals > Artiodactyla)
Projected from a reference pathway through KEGG orthologs, so not all of it need apply to this organism.

Reaction sequence 1:
(1) Lactosylceramide => GM3. CMP-N-acetylneuraminate + Lactosylceramide <=> CMP + GM3 (R05937, EC 2.4.3.9). Catalysed by lactosylceramide alpha-2,3-sialyltransferase (sialyltransferase 9): ST3GAL5 (100625751).
(2) GM3 => GD3. CMP-N-acetylneuraminate + GM3 <=> CMP + GD3 (R05940, EC 2.4.3.8). Catalysed by alpha-N-acetylneuraminate alpha-2,8-sialyltransferase (sialyltransferase 8A): ST8SIA1 (100625270).
(3) GD3 => GT3. CMP-N-acetylneuraminate + GD3 <=> CMP + GT3 (R05947, EC 2.4.3.8). Catalysed by alpha-N-acetyl-neuraminate alpha-2,8-sialyltransferase (sialyltransferase 8E): ST8SIA5 (100622364); alpha-N-acetylneuraminate alpha-2,8-sialyltransferase (sialyltransferase 8A): ST8SIA1.

Further reactions:
* Lactosylceramide => GA2. UDP-N-acetyl-D-galactosamine + Lactosylceramide <=> UDP + GA2 (R05938, EC 2.4.1.92). Catalysed by (N-Acetylneuraminyl)-galactosylglucosylceramide N-acetylgalactosaminyltransferase: B4GALNT1 (100516440).
* GA2 => Asialo-GM1. UDP-D-galactose + GA2 <=> UDP + Asialo-GM1 (R05956, EC 2.4.1.62). Catalysed by ganglioside galactosyltransferase: B3GALT4 (100155431).
* Asialo-GM1 => GM1b. CMP-N-acetylneuraminate + Asialo-GM1 <=> CMP + GM1b (R05957, EC 2.4.3.2). Catalysed by beta-galactoside alpha-2,3-sialyltransferase (sialyltransferase 4A): ST3GAL1 (445537); beta-galactoside alpha-2,3-sialyltransferase (sialyltransferase 4B): ST3GAL2 (100627772).
* GM1b => GD1c. CMP-N-acetylneuraminate + GM1b <=> CMP + GD1c (R05958). Catalysed by alpha-N-acetyl-neuraminate alpha-2,8-sialyltransferase (sialyltransferase 8E): ST8SIA5.
* GM1b => GD1a. CMP-N-acetylneuraminate + GM1b <=> CMP + GD1a (R05959, EC 2.4.3.7). Catalysed by N-acetylgalactosaminide alpha-2,6-sialyltransferase (sialyltransferase 7C): ST6GALNAC3 (100512173); N-acetylgalactosaminide alpha-2,6-sialyltransferase (sialyltransferase 7D): ST6GALNAC4 (396676); N-acetylgalactosaminide alpha-2,6-sialyltransferase (sialyltransferase 7E): ST6GALNAC5 (404690); N-acetylgalactosaminide alpha-2,6-sialyltransferase (sialyltransferase 7F): ST6GALNAC6 (100523532).
* GM3 => GM2. UDP-N-acetyl-D-galactosamine + GM3 <=> UDP + GM2 (R05939, EC 2.4.1.92). Catalysed by (N-Acetylneuraminyl)-galactosylglucosylceramide N-acetylgalactosaminyltransferase: B4GALNT1.
* GM2 => GM1. UDP-D-galactose + GM2 <=> UDP + GM1 (R05941, EC 2.4.1.62). Catalysed by ganglioside galactosyltransferase: B3GALT4.
* GM1 => GD1a. CMP-N-acetylneuraminate + GM1 <=> CMP + GD1a (R05942, EC 2.4.3.2). Catalysed by beta-galactoside alpha-2,3-sialyltransferase (sialyltransferase 4A): ST3GAL1; beta-galactoside alpha-2,3-sialyltransferase (sialyltransferase 4B): ST3GAL2.
* GD1a => GT1a. CMP-N-acetylneuraminate + GD1a <=> CMP + GT1a (R05943, EC 2.4.3.-). Catalysed by alpha-N-acetyl-neuraminate alpha-2,8-sialyltransferase (sialyltransferase 8E): ST8SIA5.
* GD1a => GT1aalpha. CMP-N-acetylneuraminate + GD1a <=> CMP + GT1aalpha (R05945). Catalysed by N-acetylgalactosaminide alpha-2,6-sialyltransferase (sialyltransferase 7F): ST6GALNAC6.
* GM1 => GM2. GM1 + H2O <=> GM2 + D-Galactose (R06010, EC 3.2.1.23). Catalysed by beta-galactosidase: GLB1 (100624593).
* GM2 => GM3. GM2 + H2O <=> GM3 + N-Acetyl-D-galactosamine (R06004, EC 3.2.1.52). Catalysed by hexosaminidase: HEXA (100142664), HEXB (396958).
* GD3 => GD2. UDP-N-acetyl-D-galactosamine + GD3 <=> UDP + GD2 (R05946, EC 2.4.1.92). Catalysed by (N-Acetylneuraminyl)-galactosylglucosylceramide N-acetylgalactosaminyltransferase: B4GALNT1.
* GD2 => GD1b. UDP-D-galactose + GD2 <=> UDP + GD1b (R05948, EC 2.4.1.62). Catalysed by ganglioside galactosyltransferase: B3GALT4.
* GD1b => GT1b. CMP-N-acetylneuraminate + GD1b <=> CMP + GT1b (R05949, EC 2.4.3.2). Catalysed by beta-galactoside alpha-2,3-sialyltransferase (sialyltransferase 4A): ST3GAL1; beta-galactoside alpha-2,3-sialyltransferase (sialyltransferase 4B): ST3GAL2.
* GT1b => GQ1b. CMP-N-acetylneuraminate + GT1b <=> CMP + GQ1b (R05950, EC 2.4.99.-). Catalysed by alpha-N-acetyl-neuraminate alpha-2,8-sialyltransferase (sialyltransferase 8E): ST8SIA5.
* GT1b => GQ1balpha. CMP-N-acetylneuraminate + GT1b <=> CMP + GQ1balpha (R05951). Catalysed by N-acetylgalactosaminide alpha-2,6-sialyltransferase (sialyltransferase 7F): ST6GALNAC6.
* GT3 => GT2. UDP-N-acetyl-D-galactosamine + GT3 <=> UDP + GT2 (R05952, EC 2.4.1.92). Catalysed by (N-Acetylneuraminyl)-galactosylglucosylceramide N-acetylgalactosaminyltransferase: B4GALNT1.
* GT2 => GT1c. UDP-D-galactose + GT2 <=> UDP + GT1c (R05953, EC 2.4.1.62). Catalysed by ganglioside galactosyltransferase: B3GALT4.

Other genes on the map:
* SLC33A1 (100625667): acetyl-coenzyme A transporter 1 [K03372; EC 2.3.1.-]

Compounds on the reference map, across all species:
Lactosylceramide; GM3; GM2; GM1; GD1a; GT1a; GD3; GD2; GD1b; GT1b; GQ1b; GT3; GT2; GT1c; GQ1c; GP1c; GA2; Asialo-GM1; GM1b; GD1c; GD1a; GT1aalpha; GQ1balpha; GM2alpha; GM1alpha; GD1beta; Fucosyl-GM1; N-Acetylgalactosaminyl GM1b; N-Acetylgalactosaminyl GD1a; 9-O-Acetylated GD3; 9-O-Acetylated GT3

This pathway is Glycosphingolipid biosynthesis - ganglio series - Sus scrofa (pig).
KEGG pathway ssc00604
Class: Metabolism > Glycan biosynthesis and metabolism

Modules complete in this genome:
* Glycosphingolipid biosynthesis, ganglio series, LacCer => GT3 (M00069)

Related pathways:
* Sphingolipid metabolism
